Phytohormones > cytokinin > perception and signal transduction > A-type ARR response negative regulator
Arabidopsis thaliana, MapMan bin assignment (Mercator4 X4, Ensembl Plants 39)

Identifier: 11.4.2.5
Parent bin: Phytohormones > cytokinin > perception and signal transduction

Genes assigned to this bin (10):
ARR7 ARR4 ARR3 ARR6 ARR9 RR5 RR3 RR16 ARR15 RR17
